Galactose metabolism in Gorilla gorilla gorilla

Class: Carbohydrate metabolism. Proteins placed by automatic annotation (unreviewed entries).

Member: aldose 1-epimerase (EC 5.1.3.3). Genes: GALM (G3REA8)
  alpha-D-glucose = beta-D-glucose [RHEA:10264]
  alpha-D-galactose = beta-D-galactose [RHEA:28675]
Member: UDP-glucose--hexose-1-phosphate uridylyltransferase (EC 2.7.7.12). Genes: IL11RA (G3QKA8)
  alpha-D-galactose 1-phosphate + UDP-alpha-D-glucose = alpha-D-glucose 1-phosphate + UDP-alpha-D-galactose [RHEA:13989]
Member: UDP-glucose 4-epimerase (EC 5.1.3.2); UDP-N-acetylglucosamine 4-epimerase (EC 5.1.3.7). Genes: GALE (G3QNX4)
  UDP-alpha-D-glucose = UDP-alpha-D-galactose [RHEA:22168]
  UDP-N-acetyl-alpha-D-glucosamine = UDP-N-acetyl-alpha-D-galactosamine [RHEA:20517]
